trehalose biosynthesis I

Organism: Carica papaya
Source: PapayaCyc enzyme list, placed on PMN pathways by enzyme name (computationally predicted pathway/genome database)

Reaction steps:
1. UDP-α-D-glucose + D-glucopyranose 6-phosphate => α,α-trehalose 6-phosphate + UDP + H+ (EC 2.4.1.15; TREHALOSE6PSYN-RXN)
   enzyme: trehalose-6-phosphate synthase, encoded by EVM.TU.SUPERCONTIG_2573.1, EVM.TU.SUPERCONTIG_2573.2, EVM.TU.SUPERCONTIG_90.21, evm.TU.contig_33489.2, EVM.TU.SUPERCONTIG_124.34, EVM.TU.SUPERCONTIG_7.119, EVM.TU.SUPERCONTIG_75.9, EVM.TU.SUPERCONTIG_77.64, EVM.TU.SUPERCONTIG_17.165, EVM.TU.SUPERCONTIG_17.166, EVM.TU.SUPERCONTIG_2.171
2. α,α-trehalose 6-phosphate + H2O => α,α-trehalose + phosphate (EC 3.1.3.12; TREHALOSEPHOSPHA-RXN)
   enzyme: trehalose-6-phosphate phosphatase, encoded by EVM.TU.SUPERCONTIG_273.1, EVM.TU.SUPERCONTIG_29.128, EVM.TU.SUPERCONTIG_3.314, EVM.TU.SUPERCONTIG_36.114, EVM.TU.SUPERCONTIG_405.5, EVM.TU.SUPERCONTIG_90.21, EVM.TU.SUPERCONTIG_124.34, EVM.TU.SUPERCONTIG_7.119, EVM.TU.SUPERCONTIG_2.171

Genes (16): EVM.TU.SUPERCONTIG_2573.1, EVM.TU.SUPERCONTIG_2573.2, EVM.TU.SUPERCONTIG_90.21, evm.TU.contig_33489.2, EVM.TU.SUPERCONTIG_124.34, EVM.TU.SUPERCONTIG_7.119, EVM.TU.SUPERCONTIG_75.9, EVM.TU.SUPERCONTIG_77.64, EVM.TU.SUPERCONTIG_17.165, EVM.TU.SUPERCONTIG_17.166, EVM.TU.SUPERCONTIG_2.171, EVM.TU.SUPERCONTIG_273.1, EVM.TU.SUPERCONTIG_29.128, EVM.TU.SUPERCONTIG_3.314, EVM.TU.SUPERCONTIG_36.114, EVM.TU.SUPERCONTIG_405.5

Identifier: TRESYN-PWY
Synonyms: trehalose biosynthesis
Pathway class: Trehalose Biosynthesis
Linked pathways: α,α-trehalose -> trehalose degradation II (cytosolic)
Evidence in the reference record: experimental

Summary (from the reference record of this pathway):
General Information: α,α-trehalose is a disaccharide widespread among microorganisms and invertebrates [PMID 4377836], where it plays a role in stress protection, particularly with regard to desiccation, freezing, and heat stress [PMID 2256682, 9302019]. Until recently, it was thought that plants did not produce trehalose. However, using GC-MS and NMR analysis, trehalose was shown to be produced in Arabidopsis [PMID 11520870]. In fact, an Arabidopsis mutant with a T-DNA insertion disrupting AtTPS1 is embryo lethal, indicating that trehalose synthesis plays an essential role in plants [PMID 11851922]. The biosynthesis pathway is the same for all species and comprises two steps: the formation of α,α-trehalose 6-phosphate from glucose and glucose 6-phosphate by a trehalose-6-phosphate synthase (TPS) and the conversion of this compound into trehalose by a trehalose-phosphatase (TPP). In Arabidopsis, a large number of genes were shown to be structurally related to both TPSs and TPPs [PMID 11701378], however, only a handful have been shown so far to possess those activities [PMID 11520870].
